Glycolysis / Gluconeogenesis - Arsenophonus apicola ArsBeeUS
KEGG pathway aet00010
Organism: Arsenophonus apicola ArsBeeUS (Prokaryotes > Bacteria > Enterobacteria > Arsenophonus)
The steps and any description are KEGG's general ones. This genome's genes are matched to them by orthology.
Only part of this genome's gene assignments is listed here.
Class: Metabolism > Carbohydrate metabolism

Glycolysis is the process of converting glucose into pyruvate and generating small amounts of ATP (energy) and NADH (reducing power). It is a central pathway that produces important precursor metabolites: six-carbon compounds of glucose-6P and fructose-6P and three-carbon compounds of glycerone-P, glyceraldehyde-3P, glycerate-3P, phosphoenolpyruvate, and pyruvate. Acetyl-CoA, another important precursor metabolite, is produced by oxidative decarboxylation of pyruvate. When the enzyme genes of this pathway are examined in completely sequenced genomes, the reaction steps of three-carbon compounds from glycerone-P to pyruvate form a conserved core module, which is found in almost all organisms and which sometimes contains operon structures in bacterial genomes. Gluconeogenesis is a synthesis pathway of glucose from noncarbohydrate precursors. It is essentially a reversal of glycolysis with minor variations of alternative paths.

Gluconeogenesis, oxaloacetate => fructose-6P (module M00003, complete in this genome)
1) Oxaloacetate => Phosphoenolpyruvate. ATP + Oxaloacetate <=> ADP + Phosphoenolpyruvate + CO2 (R00341, EC 4.1.1.49). Catalysed by phosphoenolpyruvate carboxykinase (ATP): pckA (LDL57_00245).
2) Phosphoenolpyruvate <=> 2-Phospho-D-glycerate. 2-Phospho-D-glycerate <=> Phosphoenolpyruvate + H2O (R00658, EC 4.2.1.11). Catalysed by enolase 1/2/3: eno (LDL57_03125).
3) 2-Phospho-D-glycerate <=> 3-Phospho-D-glycerate (R01518, EC 5.4.2.11). Catalysed by 2,3-bisphosphoglycerate-dependent phosphoglycerate mutase: gpmA (LDL57_10510); 2,3-bisphosphoglycerate-dependent phosphoglycerate mutase: gpmB (LDL57_13020).
4) 3-Phospho-D-glycerate <=> 3-Phospho-D-glyceroyl phosphate. ATP + 3-Phospho-D-glycerate <=> ADP + 3-Phospho-D-glyceroyl phosphate (R01512, EC 2.7.2.3). Catalysed by phosphoglycerate kinase: pgk (LDL57_03070).
5) 3-Phospho-D-glyceroyl phosphate <=> D-Glyceraldehyde 3-phosphate. D-Glyceraldehyde 3-phosphate + Orthophosphate + NAD+ <=> 3-Phospho-D-glyceroyl phosphate + NADH + H+ (R01061, EC 1.2.1.12). Catalysed by glyceraldehyde 3-phosphate dehydrogenase (phosphorylating): gapA (LDL57_07590).
6) D-Glyceraldehyde 3-phosphate <=> Glycerone phosphate (R01015, EC 5.3.1.1). Catalysed by triosephosphate isomerase (TIM): tpiA (LDL57_15285).
7) Glycerone phosphate + D-Glyceraldehyde 3-phosphate <=> D-Fructose 1,6-bisphosphate. D-Fructose 1,6-bisphosphate <=> Glycerone phosphate + D-Glyceraldehyde 3-phosphate (R01068, EC 4.1.2.13). Catalysed by fructose-bisphosphate aldolase, class II: fbaA (LDL57_03065); fructose-bisphosphate aldolase, class I: fbaB (LDL57_07060).
8) D-Fructose 1,6-bisphosphate => D-Fructose 6-phosphate. D-Fructose 1,6-bisphosphate + H2O <=> D-Fructose 6-phosphate + Orthophosphate (R00762, EC 3.1.3.11). Catalysed by fructose-1,6-bisphosphatase I: fbp (LDL57_01275).

Pyruvate oxidation, pyruvate => acetyl-CoA (module M00307, complete in this genome)
1) Pyruvate + Thiamin diphosphate => 2-(alpha-Hydroxyethyl)thiamine diphosphate. Pyruvate + Thiamin diphosphate <=> 2-(alpha-Hydroxyethyl)thiamine diphosphate + CO2 (R00014, EC 1.2.4.1). Catalysed by pyruvate dehydrogenase E1 component: aceE (LDL57_12020).
2) 2-(alpha-Hydroxyethyl)thiamine diphosphate + Enzyme N6-(lipoyl)lysine <=> [Dihydrolipoyllysine-residue acetyltransferase] S-acetyldihydrolipoyllysine + Thiamin diphosphate (R03270, EC 1.2.4.1). Catalysed by pyruvate dehydrogenase E1 component: aceE.
3) [Dihydrolipoyllysine-residue acetyltransferase] S-acetyldihydrolipoyllysine <=> Acetyl-CoA + Enzyme N6-(dihydrolipoyl)lysine. Acetyl-CoA + Enzyme N6-(dihydrolipoyl)lysine <=> CoA + [Dihydrolipoyllysine-residue acetyltransferase] S-acetyldihydrolipoyllysine (R02569, EC 2.3.1.12). Catalysed by pyruvate dehydrogenase E2 component (dihydrolipoyllysine-residue acetyltransferase): aceF (LDL57_12015).
  Alternative to steps 1-3: Pyruvate => Acetyl-CoA. Pyruvate + CoA + NAD+ <=> Acetyl-CoA + CO2 + NADH + H+ (R00209, EC 1.2.1.104). Catalysed by pyruvate dehydrogenase E1 component: aceE; dihydrolipoyl dehydrogenase: lpdA (LDL57_12010); pyruvate dehydrogenase E2 component (dihydrolipoyllysine-residue acetyltransferase): aceF. Alternatively: 2 Reduced ferredoxin + Acetyl-CoA + CO2 + 2 H+ <=> 2 Oxidized ferredoxin + Pyruvate + CoA (R01196, EC 1.2.7.1). Catalysed by pyruvate-ferredoxin/flavodoxin oxidoreductase: nifJ (LDL57_04655). Alternatively: Pyruvate + CoA + Oxidized flavodoxin <=> Acetyl-CoA + CO2 + Reduced flavodoxin (R10866, EC 1.2.8.1). Catalysed by pyruvate-ferredoxin/flavodoxin oxidoreductase: nifJ.
4) Enzyme N6-(dihydrolipoyl)lysine <=> Enzyme N6-(lipoyl)lysine. Enzyme N6-(dihydrolipoyl)lysine + NAD+ <=> Enzyme N6-(lipoyl)lysine + NADH + H+ (R07618, EC 1.8.1.4). Catalysed by dihydrolipoyl dehydrogenase: lpdA.

Glycolysis (Embden-Meyerhof pathway), glucose => pyruvate (module M00001, partly present)
1) alpha-D-Glucose => alpha-D-Glucose 6-phosphate. Reaction R01786 or R02189 or R09085.
2) alpha-D-Glucose 6-phosphate <=> D-Fructose 6-phosphate (R13199, EC 5.3.1.9). Catalysed by glucose-6-phosphate isomerase: pgi (LDL57_14310).
3) D-Fructose 6-phosphate => D-Fructose 1,6-bisphosphate. ATP + D-Fructose 6-phosphate <=> ADP + D-Fructose 1,6-bisphosphate (R00756, EC 2.7.1.11). Catalysed by 6-phosphofructokinase 1: pfkA (LDL57_00625).
4) D-Fructose 1,6-bisphosphate <=> Glycerone phosphate + D-Glyceraldehyde 3-phosphate. Reaction R01068 (fbaA, fbaB), as in step 7 of module M00003.
5) Glycerone phosphate <=> D-Glyceraldehyde 3-phosphate. Reaction R01015 (tpiA), as in step 6 of module M00003.
6) D-Glyceraldehyde 3-phosphate <=> 3-Phospho-D-glyceroyl phosphate. Reaction R01061 (gapA), as in step 5 of module M00003.
7) 3-Phospho-D-glyceroyl phosphate <=> 3-Phospho-D-glycerate. Reaction R01512 (pgk), as in step 4 of module M00003.
8) 3-Phospho-D-glycerate <=> 2-Phospho-D-glycerate. Reaction R01518 (gpmA, gpmB), as in step 3 of module M00003.
9) 2-Phospho-D-glycerate <=> Phosphoenolpyruvate. Reaction R00658 (eno), as in step 2 of module M00003.
10) Phosphoenolpyruvate => Pyruvate. ATP + Pyruvate <=> ADP + Phosphoenolpyruvate (R00200, EC 2.7.1.40). Catalysed by pyruvate kinase: pykF (LDL57_07380), pyk (LDL57_08250).

Further reactions
  alpha-D-Glucose 6-phosphate <=> beta-D-Glucose 6-phosphate (R02739, EC 5.3.1.9). Catalysed by glucose-6-phosphate isomerase: pgi.
  alpha-D-Glucose 6-phosphate <=> beta-D-Fructose 6-phosphate (R02740, EC 5.3.1.9). Catalysed by glucose-6-phosphate isomerase: pgi.
  Pyruvate <=> Phosphoenolpyruvate. ATP + Pyruvate + H2O <=> AMP + Phosphoenolpyruvate + Orthophosphate (R00199, EC 2.7.9.2). Catalysed by pyruvate, water dikinase: ppsA (LDL57_07290).
  Acetate => Acetyl-CoA. ATP + Acetate + CoA <=> AMP + Diphosphate + Acetyl-CoA (R00235, EC 6.2.1.1). Catalysed by acetyl-CoA synthetase: acs (LDL57_00155).
  Ethanol <=> Acetaldehyde. Ethanol + NAD+ <=> Acetaldehyde + NADH + H+ (R00754, EC 1.1.1.1). Catalysed by acetaldehyde dehydrogenase / alcohol dehydrogenase: adhE (LDL57_07670); alcohol dehydrogenase: LDL57_10465.
  D-Glucose 1-phosphate => alpha-D-Glucose. D-Glucose 1-phosphate + H2O <=> alpha-D-Glucose + Orthophosphate (R00947, EC 3.1.3.10). Catalysed by glucose-1-phosphatase: agp (LDL57_09905); glucose-1-phosphatase: yihX (LDL57_15170).
  D-Glucose 1-phosphate <=> alpha-D-Glucose 6-phosphate (R00959, EC 5.4.2.2). Catalysed by phosphoglucomutase: pgm (LDL57_10695).
  D-Glucose => alpha-D-Glucose 6-phosphate. Protein N(pi)-phospho-L-histidine + D-Glucose <=> Protein histidine + alpha-D-Glucose 6-phosphate (R02738, EC 2.7.1.199). Catalysed by sugar PTS system EIIA component: crr (LDL57_04565).
  Salicin => Salicin 6-phosphate. Protein N(pi)-phospho-L-histidine + Salicin <=> Protein histidine + Salicin 6-phosphate (R04394, EC 2.7.1.-). Catalysed by sugar PTS system EIIA component: crr.
  Arbutin => Arbutin 6-phosphate. Protein N(pi)-phospho-L-histidine + Arbutin <=> Protein histidine + Arbutin 6-phosphate (R05132, EC 2.7.1.-). Catalysed by sugar PTS system EIIA component: crr.

Modules complete in this genome
  Glycolysis, core module involving three-carbon compounds (M00002)
  Gluconeogenesis, oxaloacetate => fructose-6P (M00003)
  Pyruvate oxidation, pyruvate => acetyl-CoA (M00307)
